# Nicotinate and nicotinamide metabolism - Bipolaris sorokiniana
KEGG pathway bsc00760
Organism: Bipolaris sorokiniana (Eukaryotes > Fungi > Ascomycetes > Dothideomycetes)
Genes are placed on KEGG's reference pathway by orthology. The organism may not use every step.
Class: Metabolism > Metabolism of cofactors and vitamins

NAD biosynthesis, aspartate => quinolinate => NAD (module M00115, partly present)
1. L-Aspartate => Iminoaspartate. Reaction R00481 or R07410 or R07407. No gene is listed for this step.
2. Iminoaspartate => Quinolinate. Reaction R04292. No gene is listed for this step.
3. Quinolinate => Nicotinate D-ribonucleotide. Nicotinate D-ribonucleotide + Diphosphate + CO2 <=> Quinolinate + 5-Phospho-alpha-D-ribose 1-diphosphate (R03348, EC 2.4.2.19). Catalysed by nicotinate-nucleotide pyrophosphorylase (carboxylating): COCSADRAFT_168111.
4. Nicotinate D-ribonucleotide <=> Deamino-NAD+. ATP + Nicotinate D-ribonucleotide <=> Diphosphate + Deamino-NAD+ (R03005, EC 2.7.7.1, 2.7.7.18). Catalysed by nicotinamide mononucleotide adenylyltransferase: COCSADRAFT_322974; nicotinamide-nucleotide adenylyltransferase: COCSADRAFT_223172.
5. Deamino-NAD+ => NAD+. ATP + Deamino-NAD+ + L-Glutamine + H2O <=> AMP + Diphosphate + NAD+ + L-Glutamate (R00257, EC 6.3.5.1). Catalysed by NAD+ synthase (glutamine-hydrolysing): COCSADRAFT_33024.

Further reactions
  Succinate semialdehyde => Succinate. Succinate semialdehyde + NAD+ + H2O <=> Succinate + NADH + H+ (R00713, EC 1.2.1.16). Catalysed by succinate-semialdehyde dehydrogenase / glutarate-semialdehyde dehydrogenase: COCSADRAFT_86133.
  Succinate semialdehyde => Succinate. Succinate semialdehyde + NADP+ + H2O <=> Succinate + NADPH + H+ (R00714, EC 1.2.1.16, 1.2.1.79). Catalysed by succinate-semialdehyde dehydrogenase / glutarate-semialdehyde dehydrogenase: COCSADRAFT_86133.
  Nicotinate D-ribonucleotide <=> Nicotinate. Nicotinate D-ribonucleotide + Diphosphate + ADP + Orthophosphate <=> Nicotinate + 5-Phospho-alpha-D-ribose 1-diphosphate + ATP + H2O + H+ (R01724, EC 6.3.4.21). Catalysed by nicotinate phosphoribosyltransferase: COCSADRAFT_35811.
  Nicotinate D-ribonucleotide => Nicotinate D-ribonucleoside. Nicotinate D-ribonucleotide + H2O <=> Nicotinate D-ribonucleoside + Orthophosphate (R03346, EC 3.1.3.5, 3.1.3.-). Catalysed by 5'-nucleotidase: COCSADRAFT_79640; 5'/3'-nucleotidase: COCSADRAFT_32652; IMP and pyridine-specific 5'-nucleotidase: COCSADRAFT_149090; pyrimidine and pyridine-specific 5'-nucleotidase: COCSADRAFT_38277.
  Nicotinate D-ribonucleoside <=> Nicotinate. Nicotinate D-ribonucleoside + Orthophosphate <=> Nicotinate + alpha-D-Ribose 1-phosphate + H+ (R02295, EC 2.4.2.1). Catalysed by purine-nucleoside phosphorylase: COCSADRAFT_34304.
  Nicotinate D-ribonucleoside => Nicotinate D-ribonucleotide. Nicotinate D-ribonucleotide + ADP <=> Nicotinate D-ribonucleoside + ATP (R03347, EC 2.7.1.173). Catalysed by nicotinamide/nicotinate riboside kinase: COCSADRAFT_90395.
  Nicotinate D-ribonucleoside => Nicotinate. Nicotinate D-ribonucleoside + H2O <=> Nicotinate + D-Ribose (R10046, EC 3.2.2.3). Catalysed by uridine nucleosidase: COCSADRAFT_40171.
  Deamino-NAD+ => Nicotinate D-ribonucleotide. Deamino-NAD+ + H2O <=> AMP + Nicotinate D-ribonucleotide (R03004, EC 3.6.1.22). Catalysed by NAD+ diphosphatase: COCSADRAFT_81690.
  NAD+ => Nicotinamide D-ribonucleotide. NAD+ + H2O <=> AMP + Nicotinamide D-ribonucleotide (R00103, EC 3.6.1.22). Catalysed by NAD+ diphosphatase: COCSADRAFT_81690.
  Nicotinamide D-ribonucleotide <=> NAD+. ATP + Nicotinamide D-ribonucleotide <=> Diphosphate + NAD+ (R00137, EC 2.7.7.1, 2.7.7.18). Catalysed by nicotinamide mononucleotide adenylyltransferase: COCSADRAFT_322974; nicotinamide-nucleotide adenylyltransferase: COCSADRAFT_223172.
  NAD+ => NADP+. ATP + NAD+ <=> ADP + NADP+ (R00104, EC 2.7.1.23). Catalysed by NAD+ kinase: COCSADRAFT_36532, COCSADRAFT_128500.
  NAD+ => Nicotinamide. NAD+ + Histone N6-acetyl-L-lysine + H2O <=> Nicotinamide + Histone-L-lysine + O-Acetyl-ADP-ribose + H+ (R10633, EC 2.3.1.286). Catalysed by NAD-dependent protein deacetylase SIR2: COCSADRAFT_96538, COCSADRAFT_98584, COCSADRAFT_39257; NAD-dependent protein deacetylase/lipoamidase sirtuin 4: COCSADRAFT_35514; NAD-dependent protein deacetylase sirtuin 5: COCSADRAFT_126551.
  NAD+ => Nicotinamide. NAD+ + Protein N6-acetyl-L-lysine + H2O <=> Nicotinamide + Protein lysine + O-Acetyl-ADP-ribose + H+ (R10634, EC 2.3.1.286). Catalysed by NAD-dependent protein deacetylase SIR2: COCSADRAFT_96538, COCSADRAFT_98584, COCSADRAFT_39257; NAD-dependent protein deacetylase/lipoamidase sirtuin 4: COCSADRAFT_35514; NAD-dependent protein deacetylase sirtuin 5: COCSADRAFT_126551.
  NAD+ <=> NADP+. NADPH + NAD+ + H+ <=> NADP+ + NADH + H+ (R13176, EC 7.1.1.1). Catalysed by proton-translocating NAD(P)+ transhydrogenase: COCSADRAFT_35243.
  Nicotinamide D-ribonucleotide => Nicotinamide-beta-riboside. Nicotinamide D-ribonucleotide + H2O <=> Nicotinamide-beta-riboside + Orthophosphate (R02323, EC 3.1.3.5, 3.1.3.-). Catalysed by 5'-nucleotidase: COCSADRAFT_79640; 5'/3'-nucleotidase: COCSADRAFT_32652; IMP and pyridine-specific 5'-nucleotidase: COCSADRAFT_149090; pyrimidine and pyridine-specific 5'-nucleotidase: COCSADRAFT_38277.
  Nicotinamide-beta-riboside => Nicotinamide. Nicotinamide-beta-riboside + H2O <=> Nicotinamide + D-Ribose (R01273, EC 3.2.2.3). Catalysed by uridine nucleosidase: COCSADRAFT_40171.
  Nicotinamide-beta-riboside <=> Nicotinamide. Nicotinamide-beta-riboside + Orthophosphate <=> Nicotinamide + alpha-D-Ribose 1-phosphate (R02294, EC 2.4.2.1). Catalysed by purine-nucleoside phosphorylase: COCSADRAFT_34304.
  Nicotinamide-beta-riboside => Nicotinamide D-ribonucleotide. ATP + Nicotinamide-beta-riboside <=> ADP + Nicotinamide D-ribonucleotide (R02324, EC 2.7.1.22). Catalysed by nicotinamide/nicotinate riboside kinase: COCSADRAFT_90395.

Modules complete in this genome
  NAD biosynthesis, tryptophan => quinolinate => NAD (M00912)
